DNA damage response > homologous recombination repair (HR) > BRCC DNA-damage response complex > component NBA1
Cenchrus purpureus, MapMan bin assignment (PLAZA 5.0)

Identifier: 14.3.2.5
Parent bin: DNA damage response > homologous recombination repair (HR) > BRCC DNA-damage response complex

Genes assigned to this bin (2):
- GWHGAORA017334
- GWHGAORA053608
